Lysine biosynthesis - Cyclobacterium marinum
KEGG pathway cmr00300
Organism: Cyclobacterium marinum (Prokaryotes > Bacteria > Bacteroidota > Cyclobacterium)
Projected from a reference pathway through KEGG orthologs, so not all of it need apply to this organism.
Class: Metabolism > Amino acid metabolism

## Lysine biosynthesis, DAP aminotransferase pathway, aspartate => lysine (module M00527, complete in this genome)
Step 1: L-Aspartate => 4-Phospho-L-aspartate. ATP + L-Aspartate <=> ADP + 4-Phospho-L-aspartate (R00480, EC 2.7.2.4). Catalysed by aspartate kinase: Cycma_1127, Cycma_1827; bifunctional aspartokinase / homoserine dehydrogenase 1: Cycma_0361.
Step 2: 4-Phospho-L-aspartate => L-Aspartate 4-semialdehyde. L-Aspartate 4-semialdehyde + Orthophosphate + NADP+ <=> 4-Phospho-L-aspartate + NADPH + H+ (R02291, EC 1.2.1.11). Catalysed by aspartate-semialdehyde dehydrogenase: Cycma_1939.
Step 3: L-Aspartate 4-semialdehyde => (2S,4S)-4-Hydroxy-2,3,4,5-tetrahydrodipicolinate. L-Aspartate 4-semialdehyde + Pyruvate <=> (2S,4S)-4-Hydroxy-2,3,4,5-tetrahydrodipicolinate + H2O (R10147, EC 4.3.3.7). Catalysed by 4-hydroxy-tetrahydrodipicolinate synthase: Cycma_2422, Cycma_4359.
Step 4: (2S,4S)-4-Hydroxy-2,3,4,5-tetrahydrodipicolinate => 2,3,4,5-Tetrahydrodipicolinate. 2,3,4,5-Tetrahydrodipicolinate + NAD+ + H2O <=> (2S,4S)-4-Hydroxy-2,3,4,5-tetrahydrodipicolinate + NADH + H+ (R04198, EC 1.17.1.8). Catalysed by 4-hydroxy-tetrahydrodipicolinate reductase: Cycma_4397. Alternatively: 2,3,4,5-Tetrahydrodipicolinate + NADP+ + H2O <=> (2S,4S)-4-Hydroxy-2,3,4,5-tetrahydrodipicolinate + NADPH + H+ (R04199, EC 1.17.1.8). Catalysed by 4-hydroxy-tetrahydrodipicolinate reductase: Cycma_4397.
Step 5: 2,3,4,5-Tetrahydrodipicolinate <=> LL-2,6-Diaminoheptanedioate. LL-2,6-Diaminoheptanedioate + 2-Oxoglutarate <=> 2,3,4,5-Tetrahydrodipicolinate + L-Glutamate + H2O (R07613, EC 2.6.1.83). Catalysed by LL-diaminopimelate aminotransferase: Cycma_2638.
Step 6: LL-2,6-Diaminoheptanedioate <=> meso-2,6-Diaminoheptanedioate (R02735, EC 5.1.1.7). Catalysed by diaminopimelate epimerase: Cycma_1792.
Step 7: meso-2,6-Diaminoheptanedioate => L-Lysine. meso-2,6-Diaminoheptanedioate <=> L-Lysine + CO2 (R00451, EC 4.1.1.20). Catalysed by diaminopimelate decarboxylase: Cycma_1046, Cycma_2207.

## Lysine biosynthesis, succinyl-DAP pathway, aspartate => lysine (module M00016, partly present)
Step 1: L-Aspartate => 4-Phospho-L-aspartate. Reaction R00480 (Cycma_1127, Cycma_1827, Cycma_0361), as in step 1 of module M00527.
Step 2: 4-Phospho-L-aspartate => L-Aspartate 4-semialdehyde. Reaction R02291 (Cycma_1939), as in step 2 of module M00527.
Step 3: L-Aspartate 4-semialdehyde => (2S,4S)-4-Hydroxy-2,3,4,5-tetrahydrodipicolinate. Reaction R10147 (Cycma_2422, Cycma_4359), as in step 3 of module M00527.
Step 4: (2S,4S)-4-Hydroxy-2,3,4,5-tetrahydrodipicolinate => 2,3,4,5-Tetrahydrodipicolinate. Reaction R04198 (Cycma_4397), as in step 4 of module M00527. Alternatively: Reaction R04199 (Cycma_4397), as in step 4 of module M00527.
Step 5: 2,3,4,5-Tetrahydrodipicolinate => N-Succinyl-2-L-amino-6-oxoheptanedioate. Succinyl-CoA + 2,3,4,5-Tetrahydrodipicolinate + H2O <=> CoA + N-Succinyl-2-L-amino-6-oxoheptanedioate (R04365, EC 2.3.1.117). Catalysed by 2,3,4,5-tetrahydropyridine-2,6-dicarboxylate N-succinyltransferase: Cycma_4287.
Step 6: N-Succinyl-2-L-amino-6-oxoheptanedioate <=> N-Succinyl-LL-2,6-diaminoheptanedioate. N-Succinyl-LL-2,6-diaminoheptanedioate + 2-Oxoglutarate <=> N-Succinyl-2-L-amino-6-oxoheptanedioate + L-Glutamate (R04475, EC 2.6.1.17). Catalysed by acetylornithine/N-succinyldiaminopimelate aminotransferase: Cycma_3912, Cycma_4808.
Step 7: N-Succinyl-LL-2,6-diaminoheptanedioate => LL-2,6-Diaminoheptanedioate. Reaction R02734. No gene is listed for this step.
Step 8: LL-2,6-Diaminoheptanedioate <=> meso-2,6-Diaminoheptanedioate. Reaction R02735 (Cycma_1792), as in step 6 of module M00527.
Step 9: meso-2,6-Diaminoheptanedioate => L-Lysine. Reaction R00451 (Cycma_1046, Cycma_2207), as in step 7 of module M00527.

## Further reactions
meso-2,6-Diaminoheptanedioate => UDP-N-acetylmuramoyl-L-alanyl-gamma-D-glutamyl-meso-2,6-diaminopimelate. ATP + UDP-N-acetylmuramoyl-L-alanyl-D-glutamate + meso-2,6-Diaminoheptanedioate <=> ADP + Orthophosphate + UDP-N-acetylmuramoyl-L-alanyl-gamma-D-glutamyl-meso-2,6-diaminopimelate (R02788, EC 6.3.2.13). Catalysed by UDP-N-acetylmuramoyl-L-alanyl-D-glutamate--2,6-diaminopimelate ligase: Cycma_2735.
UDP-N-acetylmuramoyl-L-alanyl-gamma-D-glutamyl-meso-2,6-diaminopimelate => UDP-N-acetylmuramoyl-L-alanyl-D-glutamyl-6-carboxy-L-lysyl-D-alanyl-D-alanine. ATP + UDP-N-acetylmuramoyl-L-alanyl-gamma-D-glutamyl-meso-2,6-diaminopimelate + D-Alanyl-D-alanine <=> ADP + Orthophosphate + UDP-N-acetylmuramoyl-L-alanyl-D-glutamyl-6-carboxy-L-lysyl-D-alanyl-D-alanine (R04617, EC 6.3.2.10). Catalysed by Alr-MurF fusion protein: Cycma_1700; UDP-N-acetylmuramoyl-tripeptide--D-alanyl-D-alanine ligase: Cycma_2470.
L-Homoserine <=> L-Aspartate 4-semialdehyde. L-Homoserine + NAD+ <=> L-Aspartate 4-semialdehyde + NADH + H+ (R01773, EC 1.1.1.3). Catalysed by bifunctional aspartokinase / homoserine dehydrogenase 1: Cycma_0361.
L-Homoserine <=> L-Aspartate 4-semialdehyde. L-Homoserine + NADP+ <=> L-Aspartate 4-semialdehyde + NADPH + H+ (R01775, EC 1.1.1.3). Catalysed by bifunctional aspartokinase / homoserine dehydrogenase 1: Cycma_0361.

## Modules complete in this genome
Lysine biosynthesis, DAP aminotransferase pathway, aspartate => lysine (M00527)
